Organism: Beta vulgaris
Source: MapMan bin assignment (PLAZA 5.0)

Hydrolase (1):
EL10Ac5g12923

Hydrolase (1):
EL10Ac5g12313

Subgroup 3 (4):
EL10Ac5g12984, EL10Ac9g22643, EL10Ac9g22377, EL10Ac8g19614

MapMan bin: Protein homeostasis > ubiquitin-proteasome system > ubiquitin-fold protein deconjugation > RUB deconjugation > deneddylase activities
Identifier: 19.2.3.3.2
Parent bin: Protein homeostasis > ubiquitin-proteasome system > ubiquitin-fold protein deconjugation > RUB deconjugation
Child terms with annotated genes: Protein homeostasis > ubiquitin-proteasome system > ubiquitin-fold protein deconjugation > RUB deconjugation > deneddylase activities > hydrolase (UCH1/2) (1); Protein homeostasis > ubiquitin-proteasome system > ubiquitin-fold protein deconjugation > RUB deconjugation > deneddylase activities > hydrolase (UCH3) (1); Protein homeostasis > ubiquitin-proteasome system > ubiquitin-fold protein deconjugation > RUB deconjugation > deneddylase activities > deneddylase (DEN1) (4)
